EMBL GEMs Devosia crocina IPL20: Methylglyoxal Metabolism
Organism: Devosia crocina IPL20
5 reactions and 9 genes.
The model file names no subsystems; reactions are grouped by the subsystem or pathway that their identifiers have in BiGG, VMH, KEGG or MetaCyc, so a group may be only a fragment of its pathway.

1. Methylglyoxal synthase (MGSA), EC 4.2.3.3
   Dihydroxyacetone phosphate -> Methylglyoxal + Phosphate  (cytosol)
   Genes: WP_092421035.1 or WP_092425552.1 (can also be spontaneous)

2. Aldose reductase (methylglyoxal) (ALR2), EC 1.1.1.-
   H+ + Methylglyoxal + NADPH -> Acetol + NADP+  (cytosol)
   Genes: WP_092419609.1 or WP_092423488.1 or WP_092427147.1

3. L-Lactaldehyde:NADP+ 1-oxidoreductase (LALDO3), EC 1.2.1.49
   H+ + Methylglyoxal + NADPH -> L-Lactaldehyde + NADP+  (cytosol)
   Genes: WP_092423442.1

4. Lactoylglutathione lyase (LGTHL), EC 4.4.1.5
   Reduced glutathione + Methylglyoxal -> (R)-S-Lactoylglutathione  (cytosol)
   Genes: WP_092424090.1 or WP_092425192.1

5. Hydroxyacylglutathione hydrolase (GLYOX), EC 3.1.2.6
   H2O + (R)-S-Lactoylglutathione -> Reduced glutathione + H+ + D-Lactate  (cytosol)
   Genes: WP_092423720.1